Purine metabolism - Shewanella loihica
KEGG pathway slo00230
Organism: Shewanella loihica (Prokaryotes > Bacteria > other Gammaproteobacteria > Shewanella)
Derived from the reference map by orthology, which does not show that the pathway is active here.
Class: Metabolism > Nucleotide metabolism

## De novo purine biosynthesis, PRPP + glutamine => IMP (module M00048, complete in this genome)
Step 1: 5-Phospho-alpha-D-ribose 1-diphosphate + L-Glutamine => 5-Phosphoribosylamine. 5-Phosphoribosylamine + Diphosphate + L-Glutamate <=> L-Glutamine + 5-Phospho-alpha-D-ribose 1-diphosphate + H2O (R01072, EC 2.4.2.14). Catalysed by amidophosphoribosyltransferase: Shew_2302.
Step 2: 5-Phosphoribosylamine => 5'-Phosphoribosylglycinamide. ATP + 5-Phosphoribosylamine + Glycine <=> ADP + Orthophosphate + 5'-Phosphoribosylglycinamide (R04144, EC 6.3.4.13). Catalysed by phosphoribosylamine---glycine ligase: Shew_3413.
Step 3: 5'-Phosphoribosylglycinamide => 5'-Phosphoribosyl-N-formylglycinamide. 10-Formyltetrahydrofolate + 5'-Phosphoribosylglycinamide <=> Tetrahydrofolate + 5'-Phosphoribosyl-N-formylglycinamide (R04325, EC 2.1.2.2). Catalysed by phosphoribosylglycinamide formyltransferase 1: Shew_1512.
Step 4: 5'-Phosphoribosyl-N-formylglycinamide => 2-(Formamido)-N1-(5'-phosphoribosyl)acetamidine. ATP + 5'-Phosphoribosyl-N-formylglycinamide + L-Glutamine + H2O <=> ADP + Orthophosphate + 2-(Formamido)-N1-(5'-phosphoribosyl)acetamidine + L-Glutamate (R04463, EC 6.3.5.3). Catalysed by phosphoribosylformylglycinamidine synthase: Shew_1301.
Step 5: 2-(Formamido)-N1-(5'-phosphoribosyl)acetamidine => Aminoimidazole ribotide. ATP + 2-(Formamido)-N1-(5'-phosphoribosyl)acetamidine <=> ADP + Orthophosphate + Aminoimidazole ribotide (R04208, EC 6.3.3.1). Catalysed by phosphoribosylformylglycinamidine cyclo-ligase: Shew_1513.
Step 6: Aminoimidazole ribotide => 5-Carboxyamino-1-(5-phospho-D-ribosyl)imidazole. ATP + Aminoimidazole ribotide + HCO3- <=> ADP + Orthophosphate + 5-Carboxyamino-1-(5-phospho-D-ribosyl)imidazole (R07404, EC 6.3.4.18). Catalysed by 5-(carboxyamino)imidazole ribonucleotide synthase: Shew_1249.
Step 7: 5-Carboxyamino-1-(5-phospho-D-ribosyl)imidazole <=> 1-(5-Phospho-D-ribosyl)-5-amino-4-imidazolecarboxylate (R07405, EC 5.4.99.18). Catalysed by 5-(carboxyamino)imidazole ribonucleotide mutase: Shew_1230, Shew_1248.
Step 8: 1-(5-Phospho-D-ribosyl)-5-amino-4-imidazolecarboxylate <=> 1-(5'-Phosphoribosyl)-5-amino-4-(N-succinocarboxamide)-imidazole. ATP + 1-(5-Phospho-D-ribosyl)-5-amino-4-imidazolecarboxylate + L-Aspartate <=> ADP + Orthophosphate + 1-(5'-Phosphoribosyl)-5-amino-4-(N-succinocarboxamide)-imidazole (R04591, EC 6.3.2.6). Catalysed by phosphoribosylaminoimidazole-succinocarboxamide synthase: Shew_2211.
Step 9: 1-(5'-Phosphoribosyl)-5-amino-4-(N-succinocarboxamide)-imidazole <=> 1-(5'-Phosphoribosyl)-5-amino-4-imidazolecarboxamide. 1-(5'-Phosphoribosyl)-5-amino-4-(N-succinocarboxamide)-imidazole <=> Fumarate + 1-(5'-Phosphoribosyl)-5-amino-4-imidazolecarboxamide (R04559, EC 4.3.2.2). Catalysed by adenylosuccinate lyase: Shew_1558.
Step 10: 1-(5'-Phosphoribosyl)-5-amino-4-imidazolecarboxamide => 1-(5'-Phosphoribosyl)-5-formamido-4-imidazolecarboxamide. 10-Formyltetrahydrofolate + 1-(5'-Phosphoribosyl)-5-amino-4-imidazolecarboxamide <=> Tetrahydrofolate + 1-(5'-Phosphoribosyl)-5-formamido-4-imidazolecarboxamide (R04560, EC 2.1.2.3). Catalysed by phosphoribosylaminoimidazolecarboxamide formyltransferase / IMP cyclohydrolase: Shew_3412.
Step 11: 1-(5'-Phosphoribosyl)-5-formamido-4-imidazolecarboxamide <=> IMP. IMP + H2O <=> 1-(5'-Phosphoribosyl)-5-formamido-4-imidazolecarboxamide (R01127, EC 3.5.4.10). Catalysed by phosphoribosylaminoimidazolecarboxamide formyltransferase / IMP cyclohydrolase: Shew_3412.

## Guanine ribonucleotide biosynthesis, IMP => GDP,GTP (module M00050, complete in this genome)
Step 1: IMP => Xanthosine 5'-phosphate. IMP + NAD+ + H2O <=> Xanthosine 5'-phosphate + NADH + H+ (R01130, EC 1.1.1.205). Catalysed by IMP dehydrogenase: Shew_1297.
Step 2: Xanthosine 5'-phosphate => GMP. ATP + Xanthosine 5'-phosphate + Ammonia <=> AMP + Diphosphate + GMP (R01230, EC 6.3.5.2). Catalysed by GMP synthase (glutamine-hydrolysing): Shew_1298. Alternatively: ATP + Xanthosine 5'-phosphate + L-Glutamine + H2O <=> AMP + Diphosphate + GMP + L-Glutamate (R01231, EC 6.3.5.2). Catalysed by GMP synthase (glutamine-hydrolysing): Shew_1298.
Step 3: GMP <=> GDP. ATP + GMP <=> ADP + GDP (R00332, EC 2.7.4.8). Catalysed by guanylate kinase: Shew_3497.
Step 4: GDP <=> GTP. ATP + GDP <=> ADP + GTP (R00330, EC 2.7.4.6). Catalysed by nucleoside-diphosphate kinase: Shew_2310.

## Adenine ribonucleotide biosynthesis, IMP => ADP,ATP (module M00049, complete in this genome)
Step 1: IMP => N6-(1,2-Dicarboxyethyl)-AMP. GTP + IMP + L-Aspartate <=> GDP + Orthophosphate + N6-(1,2-Dicarboxyethyl)-AMP (R01135, EC 6.3.4.4). Catalysed by adenylosuccinate synthase: Shew_3291.
Step 2: N6-(1,2-Dicarboxyethyl)-AMP => AMP. N6-(1,2-Dicarboxyethyl)-AMP <=> Fumarate + AMP (R01083, EC 4.3.2.2). Catalysed by adenylosuccinate lyase: Shew_1558.
Step 3: AMP <=> ADP. ATP + AMP <=> 2 ADP (R00127, EC 2.7.4.3). Catalysed by adenylate kinase: Shew_2230.
Step 4: ADP <=> ATP. ATP + NDP <=> ADP + Nucleoside triphosphate (R00331, EC 2.7.4.6). Catalysed by nucleoside-diphosphate kinase: Shew_2310.

## Deoxyribonucleotide biosynthesis, ADP/GDP/CDP/UDP => dATP/dGTP/dCTP/dUTP (module M00053, complete in this genome)
Step 1: ADP => dADP. dADP + Thioredoxin disulfide + H2O <=> Thioredoxin + ADP (R02017, EC 1.17.4.1). Catalysed by ribonucleoside-diphosphate reductase alpha chain: Shew_1946; ribonucleoside-diphosphate reductase beta chain: Shew_1945.
Step 2: dADP <=> dATP. ATP + dADP <=> ADP + dATP (R01137, EC 2.7.4.6). Catalysed by nucleoside-diphosphate kinase: Shew_2310.
Step 3: New starting compound: GDP => dGDP. dGDP + Thioredoxin disulfide + H2O <=> GDP + Thioredoxin (R02019, EC 1.17.4.1). Catalysed by ribonucleoside-diphosphate reductase alpha chain: Shew_1946; ribonucleoside-diphosphate reductase beta chain: Shew_1945.
Step 4: dGDP <=> dGTP. ATP + dGDP <=> ADP + dGTP (R01857, EC 2.7.4.6). Catalysed by nucleoside-diphosphate kinase: Shew_2310.
Step 5: New starting compound: CDP => dCDP. dCDP + Thioredoxin disulfide + H2O <=> Thioredoxin + CDP (R02024, EC 1.17.4.1). Catalysed by ribonucleoside-diphosphate reductase alpha chain: Shew_1946; ribonucleoside-diphosphate reductase beta chain: Shew_1945.
Step 6: dCDP => dCTP. ATP + dCDP <=> ADP + dCTP (R02326, EC 2.7.4.6). Catalysed by nucleoside-diphosphate kinase: Shew_2310.
Step 7: New starting compound: UDP => dUDP. dUDP + Thioredoxin disulfide + H2O <=> Thioredoxin + UDP (R02018, EC 1.17.4.1). Catalysed by ribonucleoside-diphosphate reductase alpha chain: Shew_1946; ribonucleoside-diphosphate reductase beta chain: Shew_1945.
Step 8: dUDP => dUTP. ATP + dUDP <=> ADP + dUTP (R02331, EC 2.7.4.6). Catalysed by nucleoside-diphosphate kinase: Shew_2310.

## Adenine ribonucleotide degradation, AMP => Urate (module M00958, partly present)
Step 1: AMP => IMP. Reaction R00181. No gene is listed for this step.
Step 2: IMP => Inosine. IMP + H2O <=> Inosine + Orthophosphate (R01126, EC 3.1.3.5, 3.1.3.-). Catalysed by 5'-nucleotidase: Shew_1285; 5'-nucleotidase: Shew_1511; 5'/3'-nucleotidase: Shew_1210; 5'-nucleotidase / UDP-sugar diphosphatase: Shew_2135; GMP/IMP 5'-nucleotidase: Shew_0128.
Step 3: From the substrate of step 1: AMP => Adenosine. AMP + H2O <=> Adenosine + Orthophosphate (R00183, EC 3.1.3.5). Catalysed by 5'-nucleotidase: Shew_1285; 5'-nucleotidase: Shew_1511; 5'/3'-nucleotidase: Shew_1210; 5'-nucleotidase / UDP-sugar diphosphatase: Shew_2135.
Step 4: Adenosine => Inosine. Adenosine + H2O <=> Inosine + Ammonia (R01560, EC 3.5.4.4). Catalysed by adenosine deaminase: Shew_3721; purine-nucleoside/S-methyl-5'-thioadenosine phosphorylase / adenosine deaminase: Shew_2949.
Step 5: Inosine <=> Hypoxanthine. Inosine + Orthophosphate <=> Hypoxanthine + alpha-D-Ribose 1-phosphate (R01863, EC 2.4.2.1). Catalysed by purine-nucleoside phosphorylase: Shew_2812; purine-nucleoside/S-methyl-5'-thioadenosine phosphorylase / adenosine deaminase: Shew_2949.
Step 6: Hypoxanthine => Xanthine. Reaction R01768 or R01769. No gene is listed for this step.
Step 7: Xanthine => Urate. Reaction R02103 or R02107. No gene is listed for this step.

## Guanine ribonucleotide degradation, GMP => Urate (module M00959, partly present)
Step 1: GMP => Guanosine. GMP + H2O <=> Guanosine + Orthophosphate (R01227, EC 3.1.3.5, 3.1.3.-). Catalysed by 5'-nucleotidase: Shew_1285; 5'-nucleotidase: Shew_1511; 5'/3'-nucleotidase: Shew_1210; 5'-nucleotidase / UDP-sugar diphosphatase: Shew_2135; GMP/IMP 5'-nucleotidase: Shew_0128.
Step 2: Guanosine <=> Guanine. Guanosine + Orthophosphate <=> Guanine + alpha-D-Ribose 1-phosphate (R02147, EC 2.4.2.1). Catalysed by purine-nucleoside phosphorylase: Shew_2812; purine-nucleoside/S-methyl-5'-thioadenosine phosphorylase / adenosine deaminase: Shew_2949.
Step 3: Guanine => Xanthine. Reaction R01676. No gene is listed for this step.
Step 4: Xanthine => Urate. Reaction R02103 or R02107. No gene is listed for this step.

## Further reactions
* D-Ribose 5-phosphate => 5-Phospho-alpha-D-ribose 1-diphosphate. ATP + D-Ribose 5-phosphate <=> AMP + 5-Phospho-alpha-D-ribose 1-diphosphate (R01049, EC 2.7.6.1). Catalysed by ribose-phosphate pyrophosphokinase: Shew_2916.
* 1-(5'-Phosphoribosyl)-5-amino-4-imidazolecarboxamide <=> 5-Amino-4-imidazolecarboxyamide. 1-(5'-Phosphoribosyl)-5-amino-4-imidazolecarboxamide + Diphosphate <=> 5-Amino-4-imidazolecarboxyamide + 5-Phospho-alpha-D-ribose 1-diphosphate (R04378, EC 2.4.2.7). Catalysed by adenine phosphoribosyltransferase: Shew_2236.
* AMP => Adenine. AMP + H2O <=> Adenine + D-Ribose 5-phosphate (R00182, EC 3.2.2.4). Catalysed by pyrimidine/purine-5'-nucleotide nucleosidase: Shew_2755.
* Hypoxanthine => IMP. IMP + Diphosphate <=> Hypoxanthine + 5-Phospho-alpha-D-ribose 1-diphosphate (R01132, EC 2.4.2.8). Catalysed by hypoxanthine phosphoribosyltransferase: Shew_3142.
* Adenine <=> Deoxyadenosine. Deoxyadenosine + Orthophosphate <=> Adenine + 2-Deoxy-D-ribose 1-phosphate (R02557, EC 2.4.2.1). Catalysed by purine-nucleoside phosphorylase: Shew_2812.
* dAMP <=> dADP. ATP + dAMP <=> ADP + dADP (R01547, EC 2.7.4.3). Catalysed by adenylate kinase: Shew_2230.
* dAMP <=> Deoxyadenosine. dAMP + H2O <=> Deoxyadenosine + Orthophosphate (R02088, EC 3.1.3.5, 3.1.3.89). Catalysed by 5'-nucleotidase: Shew_1285; 5'-nucleotidase: Shew_1511; 5'/3'-nucleotidase: Shew_1210; 5'-deoxynucleotidase: Shew_1913; 5'-nucleotidase / UDP-sugar diphosphatase: Shew_2135.
* Deoxyadenosine => Deoxyinosine. Deoxyadenosine + H2O <=> Deoxyinosine + Ammonia (R02556, EC 3.5.4.4). Catalysed by adenosine deaminase: Shew_3721.
* Deoxyinosine <=> Hypoxanthine. Deoxyinosine + Orthophosphate <=> Hypoxanthine + 2-Deoxy-D-ribose 1-phosphate (R02748, EC 2.4.2.1). Catalysed by purine-nucleoside phosphorylase: Shew_2812.
* AMP <=> Adenine. AMP + Diphosphate <=> Adenine + 5-Phospho-alpha-D-ribose 1-diphosphate (R00190, EC 2.4.2.7). Catalysed by adenine phosphoribosyltransferase: Shew_2236.
* Inosine <=> IMP. ATP + Inosine <=> ADP + IMP (R01131, EC 2.7.1.73). Catalysed by inosine kinase: Shew_2228.
* Adenosine <=> Adenine. Adenosine + Orthophosphate <=> Adenine + alpha-D-Ribose 1-phosphate (R01561, EC 2.4.2.1). Catalysed by purine-nucleoside phosphorylase: Shew_2812; purine-nucleoside/S-methyl-5'-thioadenosine phosphorylase / adenosine deaminase: Shew_2949.
* Xanthine => Xanthosine 5'-phosphate. Xanthosine 5'-phosphate + Diphosphate <=> Xanthine + 5-Phospho-alpha-D-ribose 1-diphosphate (R02142, EC 2.4.2.8). Catalysed by hypoxanthine phosphoribosyltransferase: Shew_3142.
* Xanthosine 5'-phosphate => Xanthosine. Xanthosine 5'-phosphate + H2O <=> Xanthosine + Orthophosphate (R02719, EC 3.1.3.5). Catalysed by 5'-nucleotidase: Shew_1285; 5'-nucleotidase: Shew_1511; 5'/3'-nucleotidase: Shew_1210; 5'-nucleotidase / UDP-sugar diphosphatase: Shew_2135.
* Xanthosine <=> Xanthine. Xanthosine + Orthophosphate <=> Xanthine + alpha-D-Ribose 1-phosphate (R02297, EC 2.4.2.1). Catalysed by purine-nucleoside phosphorylase: Shew_2812.
* P1,P4-Bis(5'-adenosyl)tetraphosphate => ADP. P1,P4-Bis(5'-adenosyl)tetraphosphate + H2O <=> 2 ADP (R00125, EC 3.6.1.41). Catalysed by bis(5'-nucleosyl)-tetraphosphatase (symmetrical): Shew_0877.
* ATP => AMP. ATP + H2O <=> AMP + Diphosphate (R00087, EC 3.6.1.9). Catalysed by nucleoside triphosphate diphosphatase: Shew_1203.
* ATP => 3',5'-Cyclic AMP. ATP <=> 3',5'-Cyclic AMP + Diphosphate (R00089, EC 4.6.1.1). Catalysed by adenylate cyclase: Shew_1036; adenylate cyclase, class 1: Shew_0319; adenylate cyclase, class 2: Shew_1517.
* 3',5'-Cyclic AMP => AMP. 3',5'-Cyclic AMP + H2O <=> AMP (R00191, EC 3.1.4.53). Catalysed by 3',5'-cyclic-AMP phosphodiesterase: Shew_0547.
* ATP => dATP. ATP + Formate <=> dATP + CO2 + H2O (R11634, EC 1.1.98.6). Catalysed by ribonucleoside-triphosphate reductase (formate): Shew_2449.
* GMP <=> Guanosine. ATP + Guanosine <=> ADP + GMP (R01228, EC 2.7.1.73). Catalysed by inosine kinase: Shew_2228.
* Guanine => GMP. GMP + Diphosphate <=> Guanine + 5-Phospho-alpha-D-ribose 1-diphosphate (R01229, EC 2.4.2.8). Catalysed by hypoxanthine phosphoribosyltransferase: Shew_3142.
* dGTP => dGMP. dGTP + H2O <=> dGMP + Diphosphate (R01855, EC 3.6.1.-). Catalysed by XTP/dITP diphosphohydrolase: Shew_1132.
* dGMP <=> Deoxyguanosine. dGMP + H2O <=> Deoxyguanosine + Orthophosphate (R01968, EC 3.1.3.5, 3.1.3.89). Catalysed by 5'-nucleotidase: Shew_1285; 5'-nucleotidase: Shew_1511; 5'/3'-nucleotidase: Shew_1210; 5'-deoxynucleotidase: Shew_1913; 5'-nucleotidase / UDP-sugar diphosphatase: Shew_2135.
* dGMP <=> dGDP. ATP + dGMP <=> ADP + dGDP (R02090, EC 2.7.4.8). Catalysed by guanylate kinase: Shew_3497.
* N6-Succino-2-amino-2'-deoxyadenylate => dZMP. N6-Succino-2-amino-2'-deoxyadenylate <=> dZMP + Fumarate (R12851, EC 4.3.2.2). Catalysed by adenylosuccinate lyase: Shew_1558.
* dZMP => dZDP. dZMP + ATP <=> dZDP + ADP (R12852, EC 2.7.4.8). Catalysed by guanylate kinase: Shew_3497.
* dZDP => dZTP. dZDP + ATP <=> dZTP + ADP (R12853, EC 2.7.4.6). Catalysed by nucleoside-diphosphate kinase: Shew_2310.
* Deoxyguanosine <=> Guanine. Deoxyguanosine + Orthophosphate <=> Guanine + 2-Deoxy-D-ribose 1-phosphate (R01969, EC 2.4.2.1). Catalysed by purine-nucleoside phosphorylase: Shew_2812.
* dGTP => Deoxyguanosine. dGTP + H2O <=> Deoxyguanosine + Triphosphate (R01856, EC 3.1.5.1). Catalysed by dGTPase: Shew_1912.
* GTP => GMP. GTP + H2O <=> GMP + Diphosphate (R00426, EC 3.6.1.9). Catalysed by nucleoside triphosphate diphosphatase: Shew_1203.
* GTP => Guanosine 3'-diphosphate 5'-triphosphate. ATP + GTP <=> AMP + Guanosine 3'-diphosphate 5'-triphosphate (R00429, EC 2.7.6.5). Catalysed by GTP pyrophosphokinase: Shew_1202; GTP diphosphokinase / guanosine-3',5'-bis(diphosphate) 3'-diphosphatase: Shew_3499.
* Guanosine 3'-diphosphate 5'-triphosphate <=> Guanosine 3',5'-bis(diphosphate). Guanosine 3'-diphosphate 5'-triphosphate + H2O <=> Guanosine 3',5'-bis(diphosphate) + Orthophosphate (R03409, EC 3.6.1.11, 3.6.1.40). Catalysed by exopolyphosphatase / guanosine-5'-triphosphate,3'-diphosphate pyrophosphatase: Shew_0340, Shew_3078.
* Guanosine 3',5'-bis(diphosphate) <=> GDP. Guanosine 3',5'-bis(diphosphate) + H2O <=> GDP + Diphosphate (R00336, EC 3.1.7.2). Catalysed by GTP diphosphokinase / guanosine-3',5'-bis(diphosphate) 3'-diphosphatase: Shew_3499.
* GTP => 3',5'-Cyclic GMP. GTP <=> 3',5'-Cyclic GMP + Diphosphate (R00434, EC 4.6.1.1). Catalysed by adenylate cyclase: Shew_1036; adenylate cyclase, class 1: Shew_0319; adenylate cyclase, class 2: Shew_1517.
* GTP => dGTP. GTP + Formate <=> dGTP + CO2 + H2O (R11633, EC 1.1.98.6). Catalysed by ribonucleoside-triphosphate reductase (formate): Shew_2449.
* ITP => IDP. ITP + H2O <=> IDP + Orthophosphate (R00719, EC 3.6.1.73). Catalysed by inosine/xanthosine triphosphatase: Shew_0738.
* IDP <=> ITP. ATP + IDP <=> ADP + ITP (R00722, EC 2.7.4.6). Catalysed by nucleoside-diphosphate kinase: Shew_2310.
* ITP => IMP. ITP + H2O <=> IMP + Diphosphate (R00720, EC 3.6.1.66). Catalysed by XTP/dITP diphosphohydrolase: Shew_1132; nucleoside triphosphate diphosphatase: Shew_1203.
* ADP-ribose => D-Ribose 5-phosphate. ADP-ribose + H2O <=> AMP + D-Ribose 5-phosphate (R01054, EC 3.6.1.13, 3.6.1.-). Catalysed by ADP-ribose diphosphatase: Shew_0545; ADP compounds hydrolase: Shew_0129.
* alpha-D-Ribose 1-phosphate <=> D-Ribose 5-phosphate (R01057, EC 5.4.2.2, 5.4.2.7). Catalysed by phosphoglucomutase: Shew_1922; phosphopentomutase: Shew_2813.
* XTP => Xanthosine 5'-phosphate. XTP + H2O <=> Xanthosine 5'-phosphate + Diphosphate (R02720, EC 3.6.1.66). Catalysed by XTP/dITP diphosphohydrolase: Shew_1132.
* dIDP <=> dITP. ATP + dIDP <=> ADP + dITP (R03530, EC 2.7.4.6). Catalysed by nucleoside-diphosphate kinase: Shew_2310.
* dITP => 2'-Deoxyinosine 5'-phosphate. dITP + H2O <=> 2'-Deoxyinosine 5'-phosphate + Diphosphate (R03531, EC 3.6.1.66). Catalysed by XTP/dITP diphosphohydrolase: Shew_1132.
* 2',3'-Cyclic AMP => 3'-AMP. 2',3'-Cyclic AMP + H2O <=> 3'-AMP (R03537, EC 3.1.4.16). Catalysed by 2',3'-cyclic-nucleotide 2'-phosphodiesterase / 3'-nucleotidase: Shew_2162.
* 3'-AMP => Adenosine. 3'-AMP + H2O <=> Adenosine + Orthophosphate (R01562, EC 3.1.3.6). Catalysed by 2',3'-cyclic-nucleotide 2'-phosphodiesterase / 3'-nucleotidase: Shew_2162; 5'/3'-nucleotidase: Shew_1210.
* 2',3'-Cyclic GMP => Guanosine 3'-phosphate. 2',3'-Cyclic GMP + H2O <=> Guanosine 3'-phosphate (R05135, EC 3.1.4.16). Catalysed by 2',3'-cyclic-nucleotide 2'-phosphodiesterase / 3'-nucleotidase: Shew_2162.
* Guanosine 3'-phosphate => Guanosine. Guanosine 3'-phosphate + H2O <=> Guanosine + Orthophosphate (R02148, EC 3.1.3.6). Catalysed by 2',3'-cyclic-nucleotide 2'-phosphodiesterase / 3'-nucleotidase: Shew_2162; 5'/3'-nucleotidase: Shew_1210.
* Sulfate => Adenylyl sulfate. ATP + Sulfate <=> Diphosphate + Adenylyl sulfate (R00529, EC 2.7.7.4). Catalysed by sulfate adenylyltransferase subunit 1: Shew_1423; sulfate adenylyltransferase subunit 2: Shew_1422.
* Adenylyl sulfate => 3'-Phosphoadenylyl sulfate. ATP + Adenylyl sulfate <=> ADP + 3'-Phosphoadenylyl sulfate (R00509, EC 2.7.1.25). Catalysed by adenylylsulfate kinase: Shew_1425.

## Modules complete in this genome
* De novo purine biosynthesis, PRPP + glutamine => IMP (M00048)
* Adenine ribonucleotide biosynthesis, IMP => ADP,ATP (M00049)
* Guanine ribonucleotide biosynthesis, IMP => GDP,GTP (M00050)
* Deoxyribonucleotide biosynthesis, ADP/GDP/CDP/UDP => dATP/dGTP/dCTP/dUTP (M00053)
* PRPP biosynthesis, ribose-5P => PRPP (M00005)
